L-asparagine biosynthesis in Streptococcus oralis subsp. dentisani

Class: Amino-acid biosynthesis. Proteins placed by automatic annotation (unreviewed entries).

Sub-pathway: L-asparagine from L-aspartate (ammonia route)
Step 1 of 1: aspartate--ammonia ligase (EC 6.3.1.1). Genes: asnA (CYK16_07090, A0A2I1UD43)
  L-aspartate + NH4(+) + ATP = L-asparagine + AMP + diphosphate + H(+) [RHEA:11372]
